# Protein biosynthesis > translation initiation > Pre-Initiation Complex (PIC) module > eIF2 Met-tRNA binding factor activity > eIF2-GTP hydrolysis activating factor (eIF5)

Organism: Ananas comosus
Source: MapMan bin assignment (PLAZA 5.0)

Genes assigned to this bin (1):
- LOC109727068 (eukaryotic translation initiation factor 5-like)

Identifier: 17.4.1.2.2
Parent bin: Protein biosynthesis > translation initiation > Pre-Initiation Complex (PIC) module > eIF2 Met-tRNA binding factor activity
